A KEGG organism pathway
Organism: Coccinella septempunctata (seven-spotted ladybird) (Eukaryotes > Animals > Insects > Coleoptera)
Derived from the reference map by orthology, which does not show that the pathway is active here.

[Genes]
* Ide (123317796): insulin-degrading enzyme [K01408; EC 3.4.24.56]
* Lerp (123320693): uncharacterized protein LOC123320693 [K06564]

The pathway described above: Virion - Herpesvirus - Coccinella septempunctata (seven-spotted ladybird)
KEGG pathway cset03266
Class: Genetic Information Processing > Information processing in viruses
